Aromatic Compounds Degradation, B Ketoadipate pathway in Enterococcus malodoratus ATCC 43197
Subsystem of EMBL GEMs Enterococcus malodoratus ATCC 43197, a genome-scale metabolic model of Enterococcus malodoratus ATCC 43197. It holds 6 reactions and 2 genes.
The model file names no subsystems; reactions are grouped by the subsystem or pathway that their identifiers have in BiGG, VMH, KEGG or MetaCyc, so a group may be only a fragment of its pathway.

1. 4 hydroxybenzoate NADPHoxygen oxidoreductase  3 hydroxylating, EC 1.14.13.33
   4-Hydroxybenzoate + H+ + NADPH + O2 -> H2O + NADP+ + 3,4-Dihydroxybenzoate  (cytosol)

2. Protocatechuate 3 4 dioxygenase, EC 1.13.11.3
   O2 + 3,4-Dihydroxybenzoate -> 2 H+ + Cis,cis-Butadiene-1,2,4-tricarboxylate  (cytosol)

3. MUCCY kt, EC 5.5.1.2
   H+ + Cis,cis-Butadiene-1,2,4-tricarboxylate -> 4-Carboxymuconolactone  (cytosol)

4. 4CMLCL kt, EC 4.1.1.44
   H+ + 4-Carboxymuconolactone -> CO2 + 5-Oxo-4,5-dihydrofuran-2-acetate  (cytosol)
   Genes: WP_010742657.1

5. 3-oxoadipate enol-lactone hydrolase, EC 3.1.1.24
   H2O + 5-Oxo-4,5-dihydrofuran-2-acetate -> H+ + 3-Oxoadipate  (cytosol)
   Genes: pepI [WP_010741583_1]

6. 3-oxoadipate CoA-transferase, EC 2.8.3.6
   Succinyl-CoA + 3-Oxoadipate -> 3-Oxoadipyl-CoA + Succinate  (cytosol)

Genes: WP_010742657.1, pepI